Gut microbiome atlas model msp_1652: Aminoacyl-tRNA biosynthesis
Organism: unclassified Intestinimonas (metagenomic species pangenome msp_1652)
16 reactions.
The model file names no subsystems; reactions are grouped by the subsystem or pathway that their identifiers have in BiGG, VMH, KEGG or MetaCyc, so a group may be only a fragment of its pathway.

1. L-Alanine:tRNA(Ala) ligase (AMP-forming), EC 6.1.1.7
   ATP + L-Alanine + H+ + tRNA(Ala) → PPi + AMP + L-Alanyl-tRNA  (cytosol)

2. L-Arginine:tRNA(Arg) ligase (AMP-forming), EC 6.1.1.19
   ATP + L-Arginine + H+ + tRNA(Arg) → PPi + AMP + L-Arginyl-tRNA  (cytosol)

3. L-Asparagine:tRNA(Asn) ligase (AMP-forming), EC 6.1.1.22
   ATP + H+ + L-Asparagine + tRNA(Asn) → PPi + AMP + Asn-tRNA(Asn)  (cytosol)

4. L-Cysteine:tRNA(Cys) ligase (AMP-forming), EC 6.1.1.16
   ATP + H+ + L-Cysteine + tRNA(Cys) → PPi + AMP + L-Cysteinyl-tRNA(Cys)  (cytosol)

5. L-Glutamine:tRNA(Gln) ligase (AMP-forming), EC 6.1.1.18
   ATP + L-Glutamine + H+ + tRNA(Gln) → PPi + AMP + Gln-tRNA(Gln)  (cytosol)

6. Glycine:tRNA(Gly) ligase (AMP-forming), EC 6.1.1.14
   ATP + Glycine + H+ + tRNA(Gly) → PPi + AMP + Glycyl-tRNA(Gly)  (cytosol)

7. L-Histidine:tRNA(His) ligase (AMP-forming), EC 6.1.1.21
   ATP + H+ + L-Histidine + tRNA(His) → PPi + AMP + L-Histidyl-tRNA(His)  (cytosol)

8. L-Isoleucine:tRNA(Ile) ligase (AMP-forming), EC 6.1.1.5
   ATP + H+ + L-Isoleucine + tRNA(Ile) → PPi + AMP + L-Isoleucyl-tRNA(Ile)  (cytosol)

9. L-Leucine:tRNA(Leu) ligase (AMP-forming), EC 6.1.1.4
   ATP + H+ + L-Leucine + tRNA(Leu) → PPi + AMP + L-Leucyl-tRNA  (cytosol)

10. L-Methionine:tRNAMet ligase (AMP-forming), EC 6.1.1.10
   ATP + L-Methionine + H+ + tRNA(Met) → PPi + AMP + L-Methionyl-tRNA  (cytosol)

11. L-Phenylalanine:tRNA(Ala) ligase (AMP-forming), EC 6.1.1.20
   ATP + L-Phenylalanine + H+ + tRNA(Phe) → PPi + AMP + L-Phenylalanyl-tRNA(Phe)  (cytosol)

12. L-Proline:tRNA(Pro) ligase (AMP-forming), EC 6.1.1.15
   ATP + H+ + L-Proline + tRNA(Pro) → PPi + AMP + L-Prolyl-tRNA(Pro)  (cytosol)

13. L-Threonine:tRNA(Thr) ligase (AMP-forming), EC 6.1.1.3
   ATP + L-Threonine + tRNA(Thr) → PPi + AMP + L-Threonyl-tRNA(Thr)  (cytosol)

14. L-Tryptophan -tRNA(Trp) ligase (AMP-forming), EC 6.1.1.2
   ATP + L-Tryptophan + H+ + tRNA(Trp) → PPi + AMP + L-Tryptophanyl-tRNA(Trp)  (cytosol)

15. L-Valine:tRNAVal ligase (AMP-forming), EC 6.1.1.9
   ATP + H+ + L-Valine + tRNA(Val) → PPi + AMP + L-Valyl-tRNA(Val)  (cytosol)

16. L-Aspartate:tRNA(Asp) ligase (AMP-forming), EC 6.1.1.12, 6.1.1.23
   ATP + L-Aspartate + H+ + tRNA(Asp) → PPi + AMP + L-Aspartyl-tRNA(Asp)  (cytosol)